Organism: Mus musculus (translated from human by orthology)
Evidence: text mining, prediction, high-throughput screens or automatic expansion of pathway diagrams; not curated as such by hand

Text-mined or predicted regulation:
1. Transcription factors without a cited paper, each regulates transcription of [this gene product]: E2f1, Prdm14 [PAZAR, DoRothEA confidence D]

Target: Il25
Identifier: Q8VHH8
Protein name: Interleukin-25